L-ascorbate biosynthesis I (L-galactose pathway)

Organism: Olea europaea var. sylvestris
Source: Oeuropaea_sylvestrisCyc enzyme list, placed on PMN pathways by enzyme name (computationally predicted pathway/genome database)

Identifier: PWY-882
Synonyms: vitamin C biosynthesis; ascorbic acid biosynthesis; L-ascorbic acid biosynthesis I; Smirnoff-Wheeler pathway
Pathway class: Ascorbate Biosynthesis
Evidence in the reference record: computational

Summary (from the reference record of this pathway):
Ascorbate (vitamin C) is an important antioxidant and an enzyme cofactor. Higher plants and higher animals (but not humans) can synthesize ascorbate. Plants provide the major dietary vitamin C source for humans. The plant ascorbate biosynthesis pathways have only been recently proposed. They differ from what was found in mammals. About the different routes of ascorbate biosynthesis in plants: The existence of alternative routes in plants and the contribution of each route to ascorbate biosynthesis in vivo have been under debate. Wheeler et al originally proposed a so called linear L-galactose pathway (depicted here) that will require PMI (phosphomannose isomerase), PMM (phosphomannomutase) and VTC1 (GDP-D-mannose pyrophosphorylase) among the others [PMID 9620799]. The failure of detecting PMI activity in many plants in the past has prompted the search for alternative routes and the subsequent proposal of the L-gulose pathway (see L-ascorbate biosynthesis II (plants, L-gulose pathway)) [PMID 12954627], VTC2 cycle (see VTC2 cycle) [PMID 17485667], and extended VTC2 cycle (see extended VTC2 cycle) [PMID 17950389]. However, the recent detection of PMI activity in Arabidopsis, the lower ascorbate contents observed in a PMI silencing line of tobacco, and conversely the higher ascorbate contents obtained in a PMI over-expressing line, and the lower ascorbate levels in the Arabidopsis VTC1 mutants all argue in favor of the linear L-galactose pathway (reviewed in [PMID 18824398]). Another controversial is on VTC2/VTC5. Two activities of VTC2 have been reported, GDP-L-galactose phosphorylase and GDP-L-galactose: hexose-1-P guanylyltransferase. One study suggested the major activity of VTC2 being the guanylyltransferase activity [PMID 17485667], whereas another study suggested phosphorylase being the major activity of VTC2 [PMID 17462988]. The guanylyltransferase activity is critical for the VTC2 cycle and the extended VTC2 cycle. Nonetheless, both activities lead to the formation of L-galactose-1-P, an intermediate in the L-galactose pathway. Arabidopsis double mutants of VTC2/VTC5 are seedling lethal, which can be rescued by supplementation with L-galactose [PMID 17877701]. It demonstrates that the L-galactose pathway is a critical source of ascorbate, at least in Arabidopsis. The extended VTC2 cycle, includes an extra yet unidentified enzyme in comparison with the VTC2 cycle. The putative GDP-D-mannose 2"-epimerase catalyzes the reversible conversion of GDP-D-glucose to GDP-D-mannose. GDP-D-glucose, that can be formed by VTC2, strongly inhibits the GDP-D-mannose 3",5"-epimerase, another enzyme in the VTC2 cycle. Thus, the conversion of the "toxic" GDP-D-glucose by the extended VTC2 cycle puts the pathway in favor over the original VTC2 cycle (reviewed in [PMID 17950389]). In addition, the extended VTC2 cycle can make direct use of D-glucose-1-P which is derived from photosynthesis. The intermediate GDP-sugars in ascorbate biosynthesis are also substrates for cell wall polysaccharides and protein glycosylation. Regulation of ascorbate biosynthesis: Ascorabte biosynthesis is regulated at multiple levels (reviewed in [PMID 18824398]). Jasmonates, which have been shown to increase ascorbate levels in Arabidopsis, were found to induce expression of several genes in the ascorbate biosynthesis pathway, including VTC1, GME (GDP-D-mannose 3",5"-epimerase), and VTC2/VTC5. In addition, VTC2/VTC5, VTC4 (L-galactose-1-P phosphatase), and L-galactono-1,4-lactone dehydrogenase which catalyzes the last step of the L-galactose pathway, were shown regulated by light. The enzyme activity of GME was found under feedback inhibition. Feedback inhibition of VTC2, not at the enzyme activity level, were indicated at the transcriptional level. Experiments with Arabidopsis cell suspension culture indicate that the rate limiting step in ascorbate biosynthesis occurs between D-mannose and L-galactose [PMID 10517845, 16413588]. GME possibly catalyzes the rate limiting step in this pathway [PMID 16413588].

Reactions in order:
1. β-D-fructofuranose 6-phosphate <=> D-mannopyranose 6-phosphate (EC 5.3.1.8; MANNPISOM-RXN)
   enzyme: mannose-6-phosphate isomerase, encoded by Oeu008431.1, Oeu039731.1, Oeu039730.1, Oeu030789.1
2. D-mannopyranose 6-phosphate => α-D-mannose 1-phosphate (EC 5.4.2.8; PHOSMANMUT-RXN)
   enzyme: phosphomannomutase, encoded by Oeu014677.1, Oeu014681.1, Oeu063595.1, Oeu031346.1
3. H+ + α-D-mannose 1-phosphate + GTP => GDP-α-D-mannose + diphosphate (EC 2.7.7.13; 2.7.7.13-RXN)
   enzyme: mannose-1-phosphate guanylyltransferase, encoded by Oeu011124.1, Oeu024663.1, Oeu039017.1, Oeu005049.1, Oeu022177.1, Oeu042972.1
4. GDP-α-D-mannose <=> GDP-β-L-galactose (EC 5.1.3.18; RXN-1882)
   enzyme: GDP-D-mannose:GDP-L-gulose epimerase, encoded by Oeu032624.1, Oeu064222.2, Oeu012951.1
5. GDP-β-L-galactose + phosphate => H+ + GDP + β-L-galactose 1-phosphate (EC 2.7.7.69; RXNQT-4141)
   enzyme: GDP-L-galactose phosphorylase, encoded by Oeu009073.1, Oeu003748.1, Oeu002323.1, Oeu054298.2, Oeu054299.1, Oeu008007.2, Oeu047403.1, Oeu026393.1, Oeu019593.1, Oeu013125.1
6. β-L-galactose 1-phosphate + H2O => L-galactopyranose + phosphate (EC 3.1.3.93; RXNQT-4142)
   enzyme: L-galactose 1-phosphate phosphatase, encoded by Oeu020727.1, Oeu016816.1, Oeu052871.1, Oeu046144.1
7. L-galactopyranose + NAD+ => H+ + L-galactono-1,4-lactone + NADH (EC 1.1.1.316; RXN-1884)
   enzyme: L-galactose dehydrogenase, encoded by Oeu059877.1
8. 2 oxidized c-type cytochrome + L-galactono-1,4-lactone => L-ascorbate + 2 reduced c-type cytochrome + 3 H+ (EC 1.3.2.3; GALACTONOLACTONE-DEHYDROGENASE-RXN)
   enzyme: L-galactono-1,4-lactone dehydrogenase, encoded by Oeu024729.2, Oeu062462.1, Oeu013025.1

Genes (35): Oeu008431.1, Oeu039731.1, Oeu039730.1, Oeu030789.1, Oeu014677.1, Oeu014681.1, Oeu063595.1, Oeu031346.1, Oeu011124.1, Oeu024663.1, Oeu039017.1, Oeu005049.1, Oeu022177.1, Oeu042972.1, Oeu032624.1, Oeu064222.2, Oeu012951.1, Oeu009073.1, Oeu003748.1, Oeu002323.1, Oeu054298.2, Oeu054299.1, Oeu008007.2, Oeu047403.1, Oeu026393.1, Oeu019593.1, Oeu013125.1, Oeu020727.1, Oeu016816.1, Oeu052871.1, Oeu046144.1, Oeu059877.1, Oeu024729.2, Oeu062462.1, Oeu013025.1
